Pathway: Lipopolysaccharide biosynthesis - Anaeromyxobacter dehalogenans 2CP-1
KEGG pathway acp00540
Organism: Anaeromyxobacter dehalogenans 2CP-1 (Prokaryotes > Bacteria > Myxococcota > Anaeromyxobacter)
Genes are placed on KEGG's reference pathway by orthology. The organism may not use every step.
Class: Metabolism > Glycan biosynthesis and metabolism

KDO2-lipid A biosynthesis, Raetz pathway, LpxL-LpxM type (module M00060, partly present):
(1) UDP-N-acetyl-alpha-D-glucosamine => UDP-3-O-(3-hydroxytetradecanoyl)-N-acetylglucosamine. (3R)-3-Hydroxytetradecanoyl-[acyl-carrier protein] + UDP-N-acetyl-alpha-D-glucosamine <=> Acyl-carrier protein + UDP-3-O-(3-hydroxytetradecanoyl)-N-acetylglucosamine (R04567, EC 2.3.1.129). Catalysed by UDP-N-acetylglucosamine acyltransferase: A2cp1_1213.
(2) UDP-3-O-(3-hydroxytetradecanoyl)-N-acetylglucosamine => UDP-3-O-(3-hydroxytetradecanoyl)-D-glucosamine. UDP-3-O-(3-hydroxytetradecanoyl)-N-acetylglucosamine + H2O <=> UDP-3-O-(3-hydroxytetradecanoyl)-D-glucosamine + Acetate (R04587, EC 3.5.1.108). Catalysed by UDP-3-O-[3-hydroxymyristoyl] N-acetylglucosamine deacetylase: A2cp1_1013.
(3) UDP-3-O-(3-hydroxytetradecanoyl)-D-glucosamine => UDP-2,3-bis(3-hydroxytetradecanoyl)glucosamine. UDP-3-O-(3-hydroxytetradecanoyl)-D-glucosamine + (3R)-3-Hydroxytetradecanoyl-[acyl-carrier protein] <=> UDP-2,3-bis(3-hydroxytetradecanoyl)glucosamine + Acyl-carrier protein (R04550, EC 2.3.1.191). Catalysed by UDP-3-O-[3-hydroxymyristoyl] glucosamine N-acyltransferase: A2cp1_1211.
(4) UDP-2,3-bis(3-hydroxytetradecanoyl)glucosamine => Lipid X. UDP-2,3-bis(3-hydroxytetradecanoyl)glucosamine + H2O <=> UMP + Lipid X (R04549, EC 3.6.1.54). Catalysed by UDP-2,3-diacylglucosamine hydrolase: A2cp1_1214.
(5) UDP-2,3-bis(3-hydroxytetradecanoyl)glucosamine + Lipid X => Lipid A disaccharide. UDP-2,3-bis(3-hydroxytetradecanoyl)glucosamine + Lipid X <=> UDP + Lipid A disaccharide (R04606, EC 2.4.1.182). Catalysed by lipid-A-disaccharide synthase: A2cp1_2806.
(6) Lipid A disaccharide => 2,3,2'3'-Tetrakis(3-hydroxytetradecanoyl)-D-glucosaminyl-1,6-beta-D-glucosamine 1,4'-bisphosphate. ATP + Lipid A disaccharide <=> ADP + 2,3,2'3'-Tetrakis(3-hydroxytetradecanoyl)-D-glucosaminyl-1,6-beta-D-glucosamine 1,4'-bisphosphate (R04657, EC 2.7.1.130). Catalysed by tetraacyldisaccharide 4'-kinase: A2cp1_2794.
(7) 2,3,2'3'-Tetrakis(3-hydroxytetradecanoyl)-D-glucosaminyl-1,6-beta-D-glucosamine 1,4'-bisphosphate => 3-Deoxy-D-manno-octulosonyl-lipid IV(A). 2,3,2'3'-Tetrakis(3-hydroxytetradecanoyl)-D-glucosaminyl-1,6-beta-D-glucosamine 1,4'-bisphosphate + CMP-3-deoxy-D-manno-octulosonate <=> 3-Deoxy-D-manno-octulosonyl-lipid IV(A) + CMP (R04658, EC 2.4.99.12). Catalysed by 3-deoxy-D-manno-octulosonic-acid transferase: A2cp1_2796.
(8) 3-Deoxy-D-manno-octulosonyl-lipid IV(A) => KDO2-lipid IVA. 3-Deoxy-D-manno-octulosonyl-lipid IV(A) + CMP-3-deoxy-D-manno-octulosonate <=> KDO2-lipid IVA + CMP (R05074, EC 2.4.99.13). Catalysed by 3-deoxy-D-manno-octulosonic-acid transferase: A2cp1_2796.
(9) KDO2-lipid IVA => Lauroyl-KDO2-lipid IV(A). Dodecanoyl-[acyl-carrier protein] + KDO2-lipid IVA <=> Lauroyl-KDO2-lipid IV(A) + Acyl-carrier protein (R05146, EC 2.3.1.241). Catalysed by Kdo2-lipid IVA lauroyltransferase/acyltransferase: A2cp1_2793, A2cp1_4324.
(10) Lauroyl-KDO2-lipid IV(A) => KDO2-lipid A. Reaction R05075. No gene is listed for this step.

Further reactions:
KDO2-lipid A => (S)-2-Hydroxymyristate-modified lipid A. KDO2-lipid A + 2-Oxoglutarate + Oxygen <=> (S)-2-Hydroxymyristate-modified lipid A + Succinate + CO2 (R12210, EC 1.14.11.-). Catalysed by beta-hydroxylase: A2cp1_3524.
Octadecanoyl-[acyl-carrier protein] + H. pylori KDO2-lipid IVA <=> Stearoyl-KDO2-lipid IVA + Acyl-carrier protein (R12193, EC 2.3.1.-). Catalysed by Kdo2-lipid IVA lauroyltransferase/acyltransferase: A2cp1_2793, A2cp1_4324.
3-Deoxy-D-manno-octulosonyl-lipid IV(A) + CMP-3-deoxy-D-manno-octulosonate <=> Di[3-deoxy-D-manno-octulosonyl]-lipid IV(A) + CMP (R06285, EC 2.4.99.13). Catalysed by 3-deoxy-D-manno-octulosonic-acid transferase: A2cp1_2796.

Other genes on the map:
A2cp1_2795: lipopolysaccharide heptosyltransferase II [K02843; EC 2.4.99.24]
